Pathway: Riboflavin metabolism - Azotobacter chroococcum
KEGG pathway acx00740
Organism: Azotobacter chroococcum (Prokaryotes > Bacteria > other Gammaproteobacteria > Azotobacter)
Derived from the reference map by orthology, which does not show that the pathway is active here.
Class: Metabolism > Metabolism of cofactors and vitamins

## Riboflavin biosynthesis, plants and bacteria, GTP => riboflavin/FMN/FAD (module M00125, complete in this genome)
1) GTP => 2,5-Diamino-6-(5-phospho-D-ribosylamino)pyrimidin-4(3H)-one. GTP + 4 H2O <=> Formate + 2,5-Diamino-6-(5-phospho-D-ribosylamino)pyrimidin-4(3H)-one + 2 Orthophosphate (R00425, EC 3.5.4.25). Catalysed by GTP cyclohydrolase II: ribA (Achr_34450); 3,4-dihydroxy 2-butanone 4-phosphate synthase / GTP cyclohydrolase II: ribB (Achr_34520).
2) 2,5-Diamino-6-(5-phospho-D-ribosylamino)pyrimidin-4(3H)-one => 5-Amino-6-(5'-phosphoribosylamino)uracil. 2,5-Diamino-6-(5-phospho-D-ribosylamino)pyrimidin-4(3H)-one + H2O <=> 5-Amino-6-(5'-phosphoribosylamino)uracil + Ammonia (R03459, EC 3.5.4.26). Catalysed by diaminohydroxyphosphoribosylaminopyrimidine deaminase / 5-amino-6-(5-phosphoribosylamino)uracil reductase: ribD (Achr_34550).
3) 5-Amino-6-(5'-phosphoribosylamino)uracil => 5-Amino-6-(5'-phospho-D-ribitylamino)uracil. 5-Amino-6-(5'-phospho-D-ribitylamino)uracil + NADP+ <=> 5-Amino-6-(5'-phosphoribosylamino)uracil + NADPH + H+ (R03458, EC 1.1.1.193). Catalysed by diaminohydroxyphosphoribosylaminopyrimidine deaminase / 5-amino-6-(5-phosphoribosylamino)uracil reductase: ribD.
4) 5-Amino-6-(5'-phospho-D-ribitylamino)uracil => 5-Amino-6-(1-D-ribitylamino)uracil. 5-Amino-6-(5'-phospho-D-ribitylamino)uracil + H2O <=> 5-Amino-6-(1-D-ribitylamino)uracil + Orthophosphate (R07280, EC 3.1.3.104). Catalysed by FMN hydrolase / 5-amino-6-(5-phospho-D-ribitylamino)uracil phosphatase: Achr_37070.
5) New starting compound: D-Ribulose 5-phosphate => L-3,4-Dihydroxybutan-2-one 4-phosphate. D-Ribulose 5-phosphate <=> L-3,4-Dihydroxybutan-2-one 4-phosphate + Formate (R07281, EC 4.1.99.12). Catalysed by 3,4-dihydroxy 2-butanone 4-phosphate synthase / GTP cyclohydrolase II: ribB.
6) 5-Amino-6-(1-D-ribitylamino)uracil + L-3,4-Dihydroxybutan-2-one 4-phosphate => 6,7-Dimethyl-8-(D-ribityl)lumazine. 5-Amino-6-(1-D-ribitylamino)uracil + L-3,4-Dihydroxybutan-2-one 4-phosphate <=> 6,7-Dimethyl-8-(D-ribityl)lumazine + 2 H2O + Orthophosphate (R04457, EC 2.5.1.78). Catalysed by 6,7-dimethyl-8-ribityllumazine synthase: ribH (Achr_34510).
7) 6,7-Dimethyl-8-(D-ribityl)lumazine => Riboflavin. 2 6,7-Dimethyl-8-(D-ribityl)lumazine <=> Riboflavin + 5-Amino-6-(1-D-ribitylamino)uracil (R00066, EC 2.5.1.9). Catalysed by riboflavin synthase: ribE (Achr_34530).
8) Riboflavin => FMN. ATP + Riboflavin <=> ADP + FMN (R00549, EC 2.7.1.26). Catalysed by riboflavin kinase / FMN adenylyltransferase: ribF (Achr_9680).
9) FMN => FAD. ATP + FMN <=> Diphosphate + FAD (R00161, EC 2.7.7.2). Catalysed by riboflavin kinase / FMN adenylyltransferase: ribF.

## Further reactions
- FMN => Riboflavin. FMN + H2O <=> Riboflavin + Orthophosphate (R00548, EC 3.1.3.102). Catalysed by FMN hydrolase / 5-amino-6-(5-phospho-D-ribitylamino)uracil phosphatase: Achr_37070.
- Reduced FMN => Dimethylbenzimidazole. Reduced FMN + Oxygen <=> Dimethylbenzimidazole + D-Erythrose 4-phosphate + H2O (R09083, EC 1.13.11.79). Catalysed by 5,6-dimethylbenzimidazole synthase: Achr_16200.
- Dimethylallyl phosphate + Reduced FMN => Prenylated FMNH2. Dimethylallyl phosphate + Reduced FMN <=> Prenylated FMNH2 + Orthophosphate (R11225, EC 2.5.1.129). Catalysed by flavin prenyltransferase: Achr_18790, ubiX (Achr_33190).
- FMN => Reduced FMN. Reduced FMN + NADP+ <=> FMN + NADPH + H+ (R05706, EC 1.5.1.38). Catalysed by FMN reductase: ssuE (Achr_25540).
- Dimethylallyl diphosphate => Dimethylallyl phosphate. Dimethylallyl diphosphate + H2O <=> Dimethylallyl phosphate + Orthophosphate (R12896, EC 3.6.1.-). Catalysed by ADP-ribose diphosphatase: Achr_7160.

## Modules complete in this genome
- Riboflavin biosynthesis, plants and bacteria, GTP => riboflavin/FMN/FAD (M00125)
